A KEGG organism pathway
Organism: Sphingomonas paucimobilis (Prokaryotes > Bacteria > Alphaproteobacteria > Sphingomonas)
Derived from the reference map by orthology, which does not show that the pathway is active here.

Genes:
- fliE (DRN02_012090): flagellar hook-basal body complex protein FliE [K02408]
- fliF (DRN02_012095): flagellar M-ring protein FliF [K02409]
- DRN02_012100: flagellar motor switch protein FliG [K02410]
- DRN02_012105: flagellar biosynthesis protein FliH [K02411]
- DRN02_012110: FliI/YscN family ATPase [K02412; EC 7.4.2.8]
- DRN02_012115: hypothetical protein [K02413]
- DRN02_012125: flagellar basal body-associated FliL family protein [K02415]
- DRN02_012130: flagellar motor switch protein FliM [K02416]
- fliN (DRN02_012135): flagellar motor switch protein FliN [K02417]
- DRN02_012140: hypothetical protein [K02418]
- fliP (DRN02_012145): flagellar biosynthesis protein FliP [K02419]
- fliQ (DRN02_012150): flagellar biosynthesis protein FliQ [K02420]
- fliR (DRN02_012155): flagellar biosynthetic protein FliR [K02421]
- flhA (DRN02_012060): flagellar biosynthesis protein FlhA [K02400]
- DRN02_012160: flagellar biosynthesis protein FlhB [K02401]
- DRN02_012040: hypothetical protein [K02386]
- flgB (DRN02_012025): flagellar basal body rod protein FlgB [K02387]
- flgC (DRN02_012020): flagellar basal body rod protein FlgC [K02388]
- DRN02_012015: flagellar hook assembly protein FlgD [K02389]
- DRN02_012010: flagellar hook protein FlgE [K02390]
- DRN02_012005: flagellar hook-basal body complex protein [K02391]
- flgG (DRN02_012000): flagellar basal-body rod protein FlgG [K02392]
- DRN02_011995: flagellar biosynthesis protein FlgH [K02393]
- DRN02_011990: flagellar basal body P-ring protein FlgI [K02394]
- DRN02_011985: rod-binding protein [K02395]
- flgK (DRN02_011980): flagellar hook-associated protein FlgK [K02396]
- DRN02_011975: flagellar hook-associated protein 3 [K02397]
- DRN02_008730: hypothetical protein [K02406]
- DRN02_012075: flagellin FliC [K02406]
- DRN02_012080: flagellin FliC [K02406]
- DRN02_012165: hypothetical protein [K02407]
- DRN02_012170: flagellar protein FliS [K02422]
- motA (DRN02_011970): flagellar motor stator protein MotA [K02556]
- DRN02_012030: biopolymer transporter ExbB [K02556]
- DRN02_011965: flagellar motor protein [K02557]
- flgM (DRN02_012045): flagellar biosynthesis anti-sigma factor FlgM [K02398]
- rpoD (DRN02_006335): RNA polymerase sigma factor RpoD [K03086]
- rpoN (DRN02_011940): RNA polymerase sigma-54 factor [K03092]
- DRN02_012085: sigma-54-dependent Fis family transcriptional regulator [K10943]
- DRN02_012065: FliA/WhiG family RNA polymerase sigma factor [K02405]

The pathway described above: Flagellar assembly - Sphingomonas paucimobilis
KEGG pathway spau02040
Class: Cellular Processes > Cell motility
